Protein export - Microcystis panniformis
KEGG pathway mpk03060
Organism: Microcystis panniformis (Prokaryotes > Bacteria > Cyanobacteriota > Microcystis)
Derived from the reference map by orthology, which does not show that the pathway is active here.
Class: Genetic Information Processing > Folding, sorting and degradation

The protein export is the active transport of proteins from the cytoplasm to the exterior of the cell, or to the periplasmic compartment in Gram-negative bacteria. The sec dependent pathway is the general protein export system that transports newly synthesized proteins into or across the cell membrane. The translocation channel is formed from a conserved trimeric membrane protein complex, called the Sec61/SecY complex. The twin-arginine translocation (Tat) pathway is another protein transport system that transports folded proteins in bacteria, archaea, and chloroplasts. Many Tat systems comprise three functionally different membrane proteins, TatA, TatB, and TatC, but TatA and TatE seem to have overlapping functions, with TatA having by far the more important role.

Genes
  VL20_980: Preprotein translocase secY subunit [K03076]
  VL20_4862: Preprotein translocase subunit SecE [K03073]
  VL20_6085: Preprotein translocase subunit SecG [K03075]
  VL20_1262: Protein-export membrane protein SecD [K03072]
  VL20_1259: Protein-export membrane protein SecF [K03074]
  VL20_1238: Inner membrane protein translocase component YidC short form OxaI [K03217]
  VL20_1467: Signal recognition particle subunit Ffh SRP54 [K03106; EC 3.6.5.4]
  VL20_1311: Signal recognition particle receptor protein FtsY (alpha subunit) [K03110]
  VL20_4779: Arsenical pump-driving ATPase [K01551; EC 7.3.2.7, 7.3.-.-]
  VL20_3268: Twin-arginine translocation protein TatB [K03116]
  VL20_5844: Twin-arginine translocation protein TatA [K03116]
  VL20_752: Twin-arginine translocation protein TatC [K03118]
  VL20_3944: Signal peptidase I [K03100; EC 3.4.21.89]
  VL20_1083: Signal peptidase I [K03100; EC 3.4.21.89]
  VL20_3559: Signal peptidase I [K03100; EC 3.4.21.89]
  VL20_6112: Lipoprotein signal peptidase [K03101; EC 3.4.23.36]
